Organism: Sphaerotilus mobilis. Proteins placed by automatic annotation (unreviewed entries).

Sub-pathway: phosphatidylethanolamine from CDP-diacylglycerol
Step 2 of 2: phosphatidylserine decarboxylase (EC 4.1.1.65). Genes: psd (EV685_2306, A0A4Q7LKU9)
  a 1,2-diacyl-sn-glycero-3-phospho-L-serine + H(+) = a 1,2-diacyl-sn-glycero-3-phosphoethanolamine + CO2 [RHEA:20828]

Not placed at a step:
Other members. Genes: EV685_0797 (A0A4Q7LVH7)

Pathway: phosphatidylethanolamine biosynthesis (phospholipid metabolism) in Sphaerotilus mobilis.
